Organism: Populus trichocarpa
Source: MapMan bin assignment (PLAZA 5.0)

Genes assigned to this bin (2):
- LOC7495757 (cytochrome b-c1 complex subunit 7-2, mitochondrial)
- LOC7462974 (cytochrome b-c1 complex subunit 7-2, mitochondrial)

MapMan bin: Cellular respiration > oxidative phosphorylation > cytochrome c reductase complex > component QCR7
Identifier: 2.4.3.6
Parent bin: Cellular respiration > oxidative phosphorylation > cytochrome c reductase complex
